Organism: Selaginella moellendorffii
Source: MapMan bin assignment (PLAZA 5.0)

Genes assigned to this bin (1):
- SMO197G0097

MapMan bin: Protein translocation > mitochondrion > inner mitochondrion membrane TIM translocation system > component Pam18
Identifier: 23.2.3.2
Parent bin: Protein translocation > mitochondrion > inner mitochondrion membrane TIM translocation system
